# Purine metabolism - Methylomonas methanica
KEGG pathway mmt00230
Organism: Methylomonas methanica (Prokaryotes > Bacteria > other Gammaproteobacteria > Methylomonas)
The steps and any description are KEGG's general ones. This genome's genes are matched to them by orthology.
Class: Metabolism > Nucleotide metabolism

De novo purine biosynthesis, PRPP + glutamine => IMP (module M00048, complete in this genome):
1) 5-Phospho-alpha-D-ribose 1-diphosphate + L-Glutamine => 5-Phosphoribosylamine. 5-Phosphoribosylamine + Diphosphate + L-Glutamate <=> L-Glutamine + 5-Phospho-alpha-D-ribose 1-diphosphate + H2O (R01072, EC 2.4.2.14). Catalysed by amidophosphoribosyltransferase: Metme_0611.
2) 5-Phosphoribosylamine => 5'-Phosphoribosylglycinamide. ATP + 5-Phosphoribosylamine + Glycine <=> ADP + Orthophosphate + 5'-Phosphoribosylglycinamide (R04144, EC 6.3.4.13). Catalysed by phosphoribosylamine---glycine ligase: Metme_0635.
3) 5'-Phosphoribosylglycinamide => 5'-Phosphoribosyl-N-formylglycinamide. Formate + ATP + 5'-Phosphoribosylglycinamide <=> ADP + Orthophosphate + 5'-Phosphoribosyl-N-formylglycinamide (R06974, EC 6.3.1.21). Catalysed by phosphoribosylglycinamide formyltransferase 2: Metme_1080.
4) 5'-Phosphoribosyl-N-formylglycinamide => 2-(Formamido)-N1-(5'-phosphoribosyl)acetamidine. ATP + 5'-Phosphoribosyl-N-formylglycinamide + L-Glutamine + H2O <=> ADP + Orthophosphate + 2-(Formamido)-N1-(5'-phosphoribosyl)acetamidine + L-Glutamate (R04463, EC 6.3.5.3). Catalysed by phosphoribosylformylglycinamidine synthase: Metme_2830.
5) 2-(Formamido)-N1-(5'-phosphoribosyl)acetamidine => Aminoimidazole ribotide. ATP + 2-(Formamido)-N1-(5'-phosphoribosyl)acetamidine <=> ADP + Orthophosphate + Aminoimidazole ribotide (R04208, EC 6.3.3.1). Catalysed by phosphoribosylformylglycinamidine cyclo-ligase: Metme_0867.
6) Aminoimidazole ribotide => 5-Carboxyamino-1-(5-phospho-D-ribosyl)imidazole. ATP + Aminoimidazole ribotide + HCO3- <=> ADP + Orthophosphate + 5-Carboxyamino-1-(5-phospho-D-ribosyl)imidazole (R07404, EC 6.3.4.18). Catalysed by 5-(carboxyamino)imidazole ribonucleotide synthase: Metme_2359.
7) 5-Carboxyamino-1-(5-phospho-D-ribosyl)imidazole <=> 1-(5-Phospho-D-ribosyl)-5-amino-4-imidazolecarboxylate (R07405, EC 5.4.99.18). Catalysed by 5-(carboxyamino)imidazole ribonucleotide mutase: Metme_2358.
8) 1-(5-Phospho-D-ribosyl)-5-amino-4-imidazolecarboxylate <=> 1-(5'-Phosphoribosyl)-5-amino-4-(N-succinocarboxamide)-imidazole. ATP + 1-(5-Phospho-D-ribosyl)-5-amino-4-imidazolecarboxylate + L-Aspartate <=> ADP + Orthophosphate + 1-(5'-Phosphoribosyl)-5-amino-4-(N-succinocarboxamide)-imidazole (R04591, EC 6.3.2.6). Catalysed by phosphoribosylaminoimidazole-succinocarboxamide synthase: Metme_0716.
9) 1-(5'-Phosphoribosyl)-5-amino-4-(N-succinocarboxamide)-imidazole <=> 1-(5'-Phosphoribosyl)-5-amino-4-imidazolecarboxamide. 1-(5'-Phosphoribosyl)-5-amino-4-(N-succinocarboxamide)-imidazole <=> Fumarate + 1-(5'-Phosphoribosyl)-5-amino-4-imidazolecarboxamide (R04559, EC 4.3.2.2). Catalysed by adenylosuccinate lyase: Metme_3053.
10) 1-(5'-Phosphoribosyl)-5-amino-4-imidazolecarboxamide => 1-(5'-Phosphoribosyl)-5-formamido-4-imidazolecarboxamide. 10-Formyltetrahydrofolate + 1-(5'-Phosphoribosyl)-5-amino-4-imidazolecarboxamide <=> Tetrahydrofolate + 1-(5'-Phosphoribosyl)-5-formamido-4-imidazolecarboxamide (R04560, EC 2.1.2.3). Catalysed by phosphoribosylaminoimidazolecarboxamide formyltransferase / IMP cyclohydrolase: Metme_1471.
11) 1-(5'-Phosphoribosyl)-5-formamido-4-imidazolecarboxamide <=> IMP. IMP + H2O <=> 1-(5'-Phosphoribosyl)-5-formamido-4-imidazolecarboxamide (R01127, EC 3.5.4.10). Catalysed by phosphoribosylaminoimidazolecarboxamide formyltransferase / IMP cyclohydrolase: Metme_1471.

Guanine ribonucleotide biosynthesis, IMP => GDP,GTP (module M00050, complete in this genome):
1) IMP => Xanthosine 5'-phosphate. IMP + NAD+ + H2O <=> Xanthosine 5'-phosphate + NADH + H+ (R01130, EC 1.1.1.205). Catalysed by IMP dehydrogenase: Metme_0402.
2) Xanthosine 5'-phosphate => GMP. ATP + Xanthosine 5'-phosphate + Ammonia <=> AMP + Diphosphate + GMP (R01230, EC 6.3.5.2). Catalysed by GMP synthase (glutamine-hydrolysing): Metme_0404. Alternatively: ATP + Xanthosine 5'-phosphate + L-Glutamine + H2O <=> AMP + Diphosphate + GMP + L-Glutamate (R01231, EC 6.3.5.2). Catalysed by GMP synthase (glutamine-hydrolysing): Metme_0404.
3) GMP <=> GDP. ATP + GMP <=> ADP + GDP (R00332, EC 2.7.4.8). Catalysed by guanylate kinase: Metme_4614.
4) GDP <=> GTP. ATP + GDP <=> ADP + GTP (R00330, EC 2.7.4.6). Catalysed by nucleoside-diphosphate kinase: Metme_3940.

Adenine ribonucleotide biosynthesis, IMP => ADP,ATP (module M00049, complete in this genome):
1) IMP => N6-(1,2-Dicarboxyethyl)-AMP. GTP + IMP + L-Aspartate <=> GDP + Orthophosphate + N6-(1,2-Dicarboxyethyl)-AMP (R01135, EC 6.3.4.4). Catalysed by adenylosuccinate synthase: Metme_2840.
2) N6-(1,2-Dicarboxyethyl)-AMP => AMP. N6-(1,2-Dicarboxyethyl)-AMP <=> Fumarate + AMP (R01083, EC 4.3.2.2). Catalysed by adenylosuccinate lyase: Metme_3053.
3) AMP <=> ADP. ATP + AMP <=> 2 ADP (R00127, EC 2.7.4.3). Catalysed by adenylate kinase: Metme_4019.
4) ADP <=> ATP. ATP + NDP <=> ADP + Nucleoside triphosphate (R00331, EC 2.7.4.6). Catalysed by nucleoside-diphosphate kinase: Metme_3940.

Deoxyribonucleotide biosynthesis, ADP/GDP/CDP/UDP => dATP/dGTP/dCTP/dUTP (module M00053, complete in this genome):
1) ADP => dADP. dADP + Thioredoxin disulfide + H2O <=> Thioredoxin + ADP (R02017, EC 1.17.4.1). Catalysed by ribonucleoside-diphosphate reductase alpha chain: Metme_2691, Metme_3119; ribonucleoside-diphosphate reductase beta chain: Metme_3120.
2) dADP <=> dATP. ATP + dADP <=> ADP + dATP (R01137, EC 2.7.4.6). Catalysed by nucleoside-diphosphate kinase: Metme_3940.
3) New starting compound: GDP => dGDP. dGDP + Thioredoxin disulfide + H2O <=> GDP + Thioredoxin (R02019, EC 1.17.4.1). Catalysed by ribonucleoside-diphosphate reductase alpha chain: Metme_2691, Metme_3119; ribonucleoside-diphosphate reductase beta chain: Metme_3120.
4) dGDP <=> dGTP. ATP + dGDP <=> ADP + dGTP (R01857, EC 2.7.4.6). Catalysed by nucleoside-diphosphate kinase: Metme_3940.
5) New starting compound: CDP => dCDP. dCDP + Thioredoxin disulfide + H2O <=> Thioredoxin + CDP (R02024, EC 1.17.4.1). Catalysed by ribonucleoside-diphosphate reductase alpha chain: Metme_2691, Metme_3119; ribonucleoside-diphosphate reductase beta chain: Metme_3120.
6) dCDP => dCTP. ATP + dCDP <=> ADP + dCTP (R02326, EC 2.7.4.6). Catalysed by nucleoside-diphosphate kinase: Metme_3940.
7) New starting compound: UDP => dUDP. dUDP + Thioredoxin disulfide + H2O <=> Thioredoxin + UDP (R02018, EC 1.17.4.1). Catalysed by ribonucleoside-diphosphate reductase alpha chain: Metme_2691, Metme_3119; ribonucleoside-diphosphate reductase beta chain: Metme_3120.
8) dUDP => dUTP. ATP + dUDP <=> ADP + dUTP (R02331, EC 2.7.4.6). Catalysed by nucleoside-diphosphate kinase: Metme_3940.

Adenine ribonucleotide degradation, AMP => Urate (module M00958, partly present):
1) AMP => IMP. Reaction R00181. No gene is listed for this step.
2) IMP => Inosine. IMP + H2O <=> Inosine + Orthophosphate (R01126, EC 3.1.3.5, 3.1.3.-). Catalysed by 5'-nucleotidase: Metme_1647, Metme_4298; 5'/3'-nucleotidase: Metme_4028; GMP/IMP 5'-nucleotidase: Metme_4337.
3) From the substrate of step 1: AMP => Adenosine. AMP + H2O <=> Adenosine + Orthophosphate (R00183, EC 3.1.3.5). Catalysed by 5'-nucleotidase: Metme_1647, Metme_4298; 5'/3'-nucleotidase: Metme_4028.
4) Adenosine => Inosine. Adenosine + H2O <=> Inosine + Ammonia (R01560, EC 3.5.4.4). Catalysed by purine-nucleoside/S-methyl-5'-thioadenosine phosphorylase / adenosine deaminase: Metme_4424.
5) Inosine <=> Hypoxanthine. Inosine + Orthophosphate <=> Hypoxanthine + alpha-D-Ribose 1-phosphate (R01863, EC 2.4.2.1). Catalysed by purine-nucleoside/S-methyl-5'-thioadenosine phosphorylase / adenosine deaminase: Metme_4424; purine/pyrimidine-nucleoside phosphorylase: Metme_2595.
6) Hypoxanthine => Xanthine. Reaction R01768 or R01769. No gene is listed for this step.
7) Xanthine => Urate. Reaction R02103 or R02107. No gene is listed for this step.

Guanine ribonucleotide degradation, GMP => Urate (module M00959, partly present):
1) GMP => Guanosine. GMP + H2O <=> Guanosine + Orthophosphate (R01227, EC 3.1.3.5, 3.1.3.-). Catalysed by 5'-nucleotidase: Metme_1647, Metme_4298; 5'/3'-nucleotidase: Metme_4028; GMP/IMP 5'-nucleotidase: Metme_4337.
2) Guanosine <=> Guanine. Guanosine + Orthophosphate <=> Guanine + alpha-D-Ribose 1-phosphate (R02147, EC 2.4.2.1). Catalysed by purine-nucleoside/S-methyl-5'-thioadenosine phosphorylase / adenosine deaminase: Metme_4424; purine/pyrimidine-nucleoside phosphorylase: Metme_2595.
3) Guanine => Xanthine. Guanine + H2O <=> Xanthine + Ammonia (R01676, EC 3.5.4.3). Catalysed by guanine deaminase: Metme_0887.
4) Xanthine => Urate. Reaction R02103 or R02107. No gene is listed for this step.

Further reactions:
* D-Ribose 5-phosphate => 5-Phospho-alpha-D-ribose 1-diphosphate. ATP + D-Ribose 5-phosphate <=> AMP + 5-Phospho-alpha-D-ribose 1-diphosphate (R01049, EC 2.7.6.1). Catalysed by ribose-phosphate pyrophosphokinase: Metme_3833.
* 1-(5'-Phosphoribosyl)-5-amino-4-imidazolecarboxamide <=> 5-Amino-4-imidazolecarboxyamide. 1-(5'-Phosphoribosyl)-5-amino-4-imidazolecarboxamide + Diphosphate <=> 5-Amino-4-imidazolecarboxyamide + 5-Phospho-alpha-D-ribose 1-diphosphate (R04378, EC 2.4.2.7). Catalysed by adenine phosphoribosyltransferase: Metme_3469.
* Hypoxanthine => IMP. IMP + Diphosphate <=> Hypoxanthine + 5-Phospho-alpha-D-ribose 1-diphosphate (R01132, EC 2.4.2.8). Catalysed by hypoxanthine phosphoribosyltransferase: Metme_2294.
* dAMP <=> dADP. ATP + dAMP <=> ADP + dADP (R01547, EC 2.7.4.3). Catalysed by adenylate kinase: Metme_4019.
* dAMP <=> Deoxyadenosine. dAMP + H2O <=> Deoxyadenosine + Orthophosphate (R02088, EC 3.1.3.5, 3.1.3.89). Catalysed by 5'-nucleotidase: Metme_1647, Metme_4298; 5'/3'-nucleotidase: Metme_4028; 5'-deoxynucleotidase: Metme_1803.
* AMP <=> Adenine. AMP + Diphosphate <=> Adenine + 5-Phospho-alpha-D-ribose 1-diphosphate (R00190, EC 2.4.2.7). Catalysed by adenine phosphoribosyltransferase: Metme_3469.
* Adenosine <=> AMP. ATP + Adenosine <=> ADP + AMP (R00185, EC 2.7.1.20). Catalysed by adenosine kinase: Metme_1839.
* Adenosine <=> Adenine. Adenosine + Orthophosphate <=> Adenine + alpha-D-Ribose 1-phosphate (R01561, EC 2.4.2.1). Catalysed by purine-nucleoside/S-methyl-5'-thioadenosine phosphorylase / adenosine deaminase: Metme_4424; purine/pyrimidine-nucleoside phosphorylase: Metme_2595.
* Xanthine => Xanthosine 5'-phosphate. Xanthosine 5'-phosphate + Diphosphate <=> Xanthine + 5-Phospho-alpha-D-ribose 1-diphosphate (R02142, EC 2.4.2.8). Catalysed by hypoxanthine phosphoribosyltransferase: Metme_2294.
* Xanthosine 5'-phosphate => Xanthosine. Xanthosine 5'-phosphate + H2O <=> Xanthosine + Orthophosphate (R02719, EC 3.1.3.5). Catalysed by 5'-nucleotidase: Metme_1647, Metme_4298; 5'/3'-nucleotidase: Metme_4028.
* Xanthosine <=> Xanthine. Xanthosine + Orthophosphate <=> Xanthine + alpha-D-Ribose 1-phosphate (R02297, EC 2.4.2.1). Catalysed by purine/pyrimidine-nucleoside phosphorylase: Metme_2595.
* Urea => HCO3- + Ammonia. Urea + 2 H2O <=> HCO3- + 2 Ammonia (R13420, EC 3.5.1.5). Catalysed by urease subunit alpha: Metme_2540; urease subunit beta: Metme_2539; urease subunit gamma: Metme_2537.
* P1,P4-Bis(5'-adenosyl)tetraphosphate => ADP. P1,P4-Bis(5'-adenosyl)tetraphosphate + H2O <=> 2 ADP (R00125, EC 3.6.1.41). Catalysed by bis(5'-nucleosyl)-tetraphosphatase (symmetrical): Metme_0099, Metme_2676.
* ATP => AMP. ATP + H2O <=> AMP + Diphosphate (R00087, EC 3.6.1.9). Catalysed by nucleoside triphosphate diphosphatase: Metme_1840.
* ATP => 3',5'-Cyclic AMP. ATP <=> 3',5'-Cyclic AMP + Diphosphate (R00089, EC 4.6.1.1). Catalysed by adenylate cyclase: Metme_4134; adenylate cyclase, class 1: Metme_1354.
* 3',5'-Cyclic AMP => AMP. 3',5'-Cyclic AMP + H2O <=> AMP (R00191, EC 3.1.4.53). Catalysed by 3',5'-cyclic-AMP phosphodiesterase: Metme_0969, Metme_3713.
* Guanine => GMP. GMP + Diphosphate <=> Guanine + 5-Phospho-alpha-D-ribose 1-diphosphate (R01229, EC 2.4.2.8). Catalysed by hypoxanthine phosphoribosyltransferase: Metme_2294.
* dGTP => dGMP. dGTP + H2O <=> dGMP + Diphosphate (R01855, EC 3.6.1.-). Catalysed by XTP/dITP diphosphohydrolase: Metme_4372.
* dGMP <=> Deoxyguanosine. dGMP + H2O <=> Deoxyguanosine + Orthophosphate (R01968, EC 3.1.3.5, 3.1.3.89). Catalysed by 5'-nucleotidase: Metme_1647, Metme_4298; 5'/3'-nucleotidase: Metme_4028; 5'-deoxynucleotidase: Metme_1803.
* dGMP <=> dGDP. ATP + dGMP <=> ADP + dGDP (R02090, EC 2.7.4.8). Catalysed by guanylate kinase: Metme_4614.
* N6-Succino-2-amino-2'-deoxyadenylate => dZMP. N6-Succino-2-amino-2'-deoxyadenylate <=> dZMP + Fumarate (R12851, EC 4.3.2.2). Catalysed by adenylosuccinate lyase: Metme_3053.
* dZMP => dZDP. dZMP + ATP <=> dZDP + ADP (R12852, EC 2.7.4.8). Catalysed by guanylate kinase: Metme_4614.
* dZDP => dZTP. dZDP + ATP <=> dZTP + ADP (R12853, EC 2.7.4.6). Catalysed by nucleoside-diphosphate kinase: Metme_3940.
* GTP => GMP. GTP + H2O <=> GMP + Diphosphate (R00426, EC 3.6.1.9). Catalysed by nucleoside triphosphate diphosphatase: Metme_1840.
* GTP => Guanosine 3'-diphosphate 5'-triphosphate. ATP + GTP <=> AMP + Guanosine 3'-diphosphate 5'-triphosphate (R00429, EC 2.7.6.5). Catalysed by GTP pyrophosphokinase: Metme_0575; GTP diphosphokinase / guanosine-3',5'-bis(diphosphate) 3'-diphosphatase: Metme_1671.
* Guanosine 3'-diphosphate 5'-triphosphate <=> Guanosine 3',5'-bis(diphosphate). Guanosine 3'-diphosphate 5'-triphosphate + H2O <=> Guanosine 3',5'-bis(diphosphate) + Orthophosphate (R03409, EC 3.6.1.11, 3.6.1.40). Catalysed by exopolyphosphatase / guanosine-5'-triphosphate,3'-diphosphate pyrophosphatase: Metme_1129.
* Guanosine 3',5'-bis(diphosphate) <=> GDP. Guanosine 3',5'-bis(diphosphate) + H2O <=> GDP + Diphosphate (R00336, EC 3.1.7.2). Catalysed by GTP diphosphokinase / guanosine-3',5'-bis(diphosphate) 3'-diphosphatase: Metme_1671.
* GTP => 3',5'-Cyclic GMP. GTP <=> 3',5'-Cyclic GMP + Diphosphate (R00434, EC 4.6.1.1). Catalysed by adenylate cyclase: Metme_4134; adenylate cyclase, class 1: Metme_1354.
* IDP <=> ITP. ATP + IDP <=> ADP + ITP (R00722, EC 2.7.4.6). Catalysed by nucleoside-diphosphate kinase: Metme_3940.
* ITP => IMP. ITP + H2O <=> IMP + Diphosphate (R00720, EC 3.6.1.66). Catalysed by XTP/dITP diphosphohydrolase: Metme_4372; nucleoside triphosphate diphosphatase: Metme_1840.
* ADP-ribose => D-Ribose 5-phosphate. ADP-ribose + H2O <=> AMP + D-Ribose 5-phosphate (R01054, EC 3.6.1.13, 3.6.1.-). Catalysed by ADP-ribose diphosphatase: Metme_1794; ADP compounds hydrolase: Metme_4338.
* alpha-D-Ribose 1-phosphate <=> D-Ribose 5-phosphate (R01057, EC 5.4.2.2). Catalysed by phosphoglucomutase: Metme_0377; phosphomannomutase / phosphoglucomutase: Metme_3325.
* XTP => Xanthosine 5'-phosphate. XTP + H2O <=> Xanthosine 5'-phosphate + Diphosphate (R02720, EC 3.6.1.66). Catalysed by XTP/dITP diphosphohydrolase: Metme_4372.
* dIDP <=> dITP. ATP + dIDP <=> ADP + dITP (R03530, EC 2.7.4.6). Catalysed by nucleoside-diphosphate kinase: Metme_3940.
* dITP => 2'-Deoxyinosine 5'-phosphate. dITP + H2O <=> 2'-Deoxyinosine 5'-phosphate + Diphosphate (R03531, EC 3.6.1.66). Catalysed by XTP/dITP diphosphohydrolase: Metme_4372.
* 3'-AMP => Adenosine. 3'-AMP + H2O <=> Adenosine + Orthophosphate (R01562, EC 3.1.3.6). Catalysed by 5'/3'-nucleotidase: Metme_4028.
* Guanosine 3'-phosphate => Guanosine. Guanosine 3'-phosphate + H2O <=> Guanosine + Orthophosphate (R02148, EC 3.1.3.6). Catalysed by 5'/3'-nucleotidase: Metme_4028.
* Sulfate => Adenylyl sulfate. ATP + Sulfate <=> Diphosphate + Adenylyl sulfate (R00529, EC 2.7.7.4). Catalysed by sulfate adenylyltransferase subunit 1: Metme_0519; sulfate adenylyltransferase subunit 2: Metme_0520.
* Adenylyl sulfate => 3'-Phosphoadenylyl sulfate. ATP + Adenylyl sulfate <=> ADP + 3'-Phosphoadenylyl sulfate (R00509, EC 2.7.1.25). Catalysed by adenylylsulfate kinase: Metme_3909.

Modules complete in this genome:
* De novo purine biosynthesis, PRPP + glutamine => IMP (M00048)
* Adenine ribonucleotide biosynthesis, IMP => ADP,ATP (M00049)
* Guanine ribonucleotide biosynthesis, IMP => GDP,GTP (M00050)
* Deoxyribonucleotide biosynthesis, ADP/GDP/CDP/UDP => dATP/dGTP/dCTP/dUTP (M00053)
* PRPP biosynthesis, ribose-5P => PRPP (M00005)
